Secondary metabolism > phenolics > p-coumaroyl-CoA biosynthesis > p-coumarate:CoA ligase (4CL)
Physcomitrium patens, MapMan bin assignment (MapMan store resource 542)

Identifier: 9.2.1.3
Parent bin: Secondary metabolism > phenolics > p-coumaroyl-CoA biosynthesis

Genes assigned to this bin (4):
pp3c21_15460v3.1, pp3c19_13170v3.1, pp3c22_15350v3.1, pp3c18_6360v3.1
